Target: TMEM167B
Organism: Homo sapiens
Evidence: text mining, prediction, high-throughput screens or automatic expansion of pathway diagrams; not curated as such by hand
Identifier: Q9NRX6
Protein name: Protein kish-B

Text-mined or predicted regulation:
Transcription factors without a cited paper, each regulates transcription of TMEM167B: CTCF, ETS1, FOXA1, HNF4A [PAZAR, DoRothEA confidence D]; DEAF1, MBD1 [ReMap, DoRothEA confidence D]; NR2C2, SRF [ENCODE-proximal]